Steroid biosynthesis in Echeneis naucrates

Class: Lipid metabolism. Proteins placed by automatic annotation (unreviewed entries).

Other members. Genes: LOC115055073 (A0A665TA95)
